Riboflavin metabolism - Thermococcus piezophilus
KEGG pathway tpie00740
Organism: Thermococcus piezophilus (Prokaryotes > Archaea > Methanobacteriota > Thermococcus)
Genes are placed on KEGG's reference pathway by orthology. The organism may not use every step.
Class: Metabolism > Metabolism of cofactors and vitamins

Reactions
* FMN => FAD. ATP + FMN <=> Diphosphate + FAD (R00161, EC 2.7.7.2). Catalysed by FAD synthetase: A7C91_01700.
* Riboflavin => FMN. CTP + Riboflavin <=> CDP + FMN (R08574, EC 2.7.1.161). Catalysed by riboflavin kinase, archaea type: A7C91_08820.
* Dimethylallyl phosphate + Reduced FMN => Prenylated FMNH2. Dimethylallyl phosphate + Reduced FMN <=> Prenylated FMNH2 + Orthophosphate (R11225, EC 2.5.1.129). Catalysed by flavin prenyltransferase: A7C91_09335.
